MapMan bin: Protein translocation > endoplasmic reticulum > Sec co-translocation system > Signal Recognition Particle (SRP) receptor complex > component *(SR-alpha)
Species: Solanum tuberosum
Database: MapMan bin assignment (Mercator4 v7, UniTato)
Identifier: 23.3.1.2.1
Parent bin: Protein translocation > endoplasmic reticulum > Sec co-translocation system > Signal Recognition Particle (SRP) receptor complex

Genes assigned to this bin (1):
- Soltu.DM.12G027290
